A KEGG organism pathway
Organism: Methanococcoides orientis (Prokaryotes > Archaea > Methanobacteriota > Methanococcoides)
The steps and any description are KEGG's general ones. This genome's genes are matched to them by orthology.

Reactions
* Succinate semialdehyde => Succinate. Succinate semialdehyde + NAD+ + H2O <=> Succinate + NADH + H+ (R00713, EC 1.2.1.16). Catalysed by succinate-semialdehyde dehydrogenase / glutarate-semialdehyde dehydrogenase: J7W08_10880.
* Succinate semialdehyde => Succinate. Succinate semialdehyde + NADP+ + H2O <=> Succinate + NADPH + H+ (R00714, EC 1.2.1.16, 1.2.1.79). Catalysed by succinate-semialdehyde dehydrogenase / glutarate-semialdehyde dehydrogenase: J7W08_10880.
* L-Glutamate <=> Ammonia + 2-Oxoglutarate. L-Glutamate + NAD+ + H2O <=> 2-Oxoglutarate + Ammonia + NADH + H+ (R00243, EC 1.4.1.3). Catalysed by glutamate dehydrogenase (NAD(P)+): J7W08_01830, J7W08_04730, J7W08_11085.
* L-Glutamate <=> Ammonia + 2-Oxoglutarate. L-Glutamate + NADP+ + H2O <=> 2-Oxoglutarate + Ammonia + NADPH + H+ (R00248, EC 1.4.1.13, 1.4.1.3). Catalysed by glutamate dehydrogenase (NAD(P)+): J7W08_01830, J7W08_04730, J7W08_11085; glutamate synthase (NADPH) small chain: gltA (J7W08_08010).
* L-Glutamine + 2-Oxoglutarate => L-Glutamate. 2 L-Glutamate + NADP+ <=> L-Glutamine + 2-Oxoglutarate + NADPH + H+ (R00114, EC 1.4.1.13). Catalysed by glutamate synthase (NADPH) small chain: gltA.
* L-Glutamate => L-Glutamine. ATP + L-Glutamate + Ammonia <=> ADP + Orthophosphate + L-Glutamine (R00253, EC 6.3.1.2). Catalysed by glutamine synthetase: glnA (J7W08_08855), glnA (J7W08_11095).
* L-Glutamine => Ammonia + L-Glutamate. L-Glutamine + H2O <=> L-Glutamate + Ammonia (R00256, EC 3.5.1.2, 6.3.5.5). Catalysed by carbamoyl-phosphate synthase large subunit: carB (J7W08_05485); carbamoyl-phosphate synthase small subunit: carA (J7W08_05480); phosphoribosylformylglycinamidine synthase subunit PurQ / glutaminase: purQ (J7W08_02700).
* L-Glutamine => Carbamoyl phosphate. 2 ATP + L-Glutamine + HCO3- + H2O <=> 2 ADP + Orthophosphate + L-Glutamate + Carbamoyl phosphate (R00575, EC 6.3.5.5). Catalysed by carbamoyl-phosphate synthase large subunit: carB; carbamoyl-phosphate synthase small subunit: carA.
* L-Glutamine => D-Glucosamine 6-phosphate. L-Glutamine + D-Fructose 6-phosphate <=> L-Glutamate + D-Glucosamine 6-phosphate (R00768, EC 2.6.1.16). Catalysed by glutamine---fructose-6-phosphate transaminase (isomerizing): glmS (J7W08_00420).
* L-Glutamine => 5-Phosphoribosylamine. 5-Phosphoribosylamine + Diphosphate + L-Glutamate <=> L-Glutamine + 5-Phospho-alpha-D-ribose 1-diphosphate + H2O (R01072, EC 2.4.2.14). Catalysed by amidophosphoribosyltransferase: purF (J7W08_11905).
* Pyruvate => L-Alanine. L-Alanine + NAD+ + H2O <=> Pyruvate + Ammonia + NADH + H+ (R00396, EC 1.4.1.1). Catalysed by alanine dehydrogenase: J7W08_07650.
* L-Aspartate <=> Oxaloacetate. L-Aspartate + 2-Oxoglutarate <=> Oxaloacetate + L-Glutamate (R00355, EC 2.6.1.1). Catalysed by aspartate aminotransferase: J7W08_03170, J7W08_10655.
* L-Aspartate <=> D-Aspartate (R00491, EC 5.1.1.13). Catalysed by aspartate racemase: J7W08_04650.
* L-Aspartate => N6-(1,2-Dicarboxyethyl)-AMP. GTP + IMP + L-Aspartate <=> GDP + Orthophosphate + N6-(1,2-Dicarboxyethyl)-AMP (R01135, EC 6.3.4.4). Catalysed by adenylosuccinate synthase: J7W08_01570.
* N6-(1,2-Dicarboxyethyl)-AMP => Fumarate. N6-(1,2-Dicarboxyethyl)-AMP <=> Fumarate + AMP (R01083, EC 4.3.2.2). Catalysed by adenylosuccinate lyase: J7W08_07015.
* L-Aspartate => N-Carbamoyl-L-aspartate. Carbamoyl phosphate + L-Aspartate <=> Orthophosphate + N-Carbamoyl-L-aspartate (R01397, EC 2.1.3.2). Catalysed by aspartate carbamoyltransferase catalytic subunit: pyrB (J7W08_01305); aspartate carbamoyltransferase regulatory subunit: J7W08_01310.
* L-Aspartate => N-(L-Arginino)succinate. ATP + L-Citrulline + L-Aspartate <=> AMP + Diphosphate + N-(L-Arginino)succinate (R01954, EC 6.3.4.5). Catalysed by argininosuccinate synthase: J7W08_05490.
* N-(L-Arginino)succinate => Fumarate. N-(L-Arginino)succinate <=> Fumarate + L-Arginine (R01086, EC 4.3.2.1). Catalysed by argininosuccinate lyase: argH (J7W08_06340).

Other genes on the map
* J7W08_02720: asparagine synthetase

The pathway described above: Alanine, aspartate and glutamate metabolism - Methanococcoides orientis
KEGG pathway melo00250
Class: Metabolism > Amino acid metabolism
